Pyridoxal 5'-phosphate salvage in Actinoplanes missouriensis 431

Class: Cofactor metabolism. Proteins placed by automatic annotation (unreviewed entries).

Sub-pathway: pyridoxal 5'-phosphate from pyridoxine 5'-phosphate
Step 1 of 1: pyridoxal 5'-phosphate synthase (EC 1.4.3.5). Genes: pdxH (AMIS_3900, I0GXX3)
  pyridoxine 5'-phosphate + O2 = pyridoxal 5'-phosphate + H2O2 [RHEA:15149]
  pyridoxamine 5'-phosphate + O2 + H2O = pyridoxal 5'-phosphate + H2O2 + NH4(+) [RHEA:15817]
